# Protein translocation > endoplasmic reticulum > co-translational insertion system > Sec61 subcomplex > subunit beta

Organism: Lactuca sativa
Source: MapMan bin assignment (PLAZA 5.0)

Genes assigned to this bin (3):
- Lsat_1_v5_gn_4_44381
- Lsat_1_v5_gn_6_46540
- Lsat_1_v5_gn_7_10180

Identifier: 23.3.1.3.2
Parent bin: Protein translocation > endoplasmic reticulum > co-translational insertion system > Sec61 subcomplex
